Organism: Thermosipho japonicus. Proteins placed by automatic annotation (unreviewed entries).

Member: glucose-6-phosphate isomerase (EC 5.3.1.9). Genes: pgi (HNP65_001655, A0A841GVR1)
  alpha-D-glucose 6-phosphate = beta-D-fructose 6-phosphate [RHEA:11816]
Member: triose-phosphate isomerase (EC 5.3.1.1). Genes: tpiA (HNP65_000240, A0A841GQW8)
  D-glyceraldehyde 3-phosphate = dihydroxyacetone phosphate [RHEA:18585]
Member: phosphoenolpyruvate carboxykinase (ATP) (EC 4.1.1.49). Genes: HNP65_000407 (A0A841GJ00)
  oxaloacetate + ATP = phosphoenolpyruvate + ADP + CO2 [RHEA:18617]

Pathway: gluconeogenesis (carbohydrate biosynthesis) in Thermosipho japonicus.
